Organism: Monilinia fructicola. Proteins placed by automatic annotation (unreviewed entries).

Sub-pathway: acetoacetate from (S)-3-hydroxy-3-methylglutaryl-CoA
Step 1 of 1: hydroxymethylglutaryl-CoA lyase (EC 4.1.3.4). Genes: EYC84_001565 (A0A5M9JS93)
  (3S)-3-hydroxy-3-methylglutaryl-CoA = acetoacetate + acetyl-CoA [RHEA:24404]

Pathway: (S)-3-hydroxy-3-methylglutaryl-CoA degradation (metabolic intermediate metabolism) in Monilinia fructicola.
